Organism: Elaeis guineensis
Source: MapMan bin assignment (PLAZA 5.0)

Genes assigned to this bin (12):
p5.00_sc00005_p0020, p5.00_sc00006_p0068, p5.00_sc00015_p0013, p5.00_sc00037_p0040, p5.00_sc00042_p0043, p5.00_sc00044_p0131, p5.00_sc00049_p0003, p5.00_sc00111_p0034, p5.00_sc00123_p0014, p5.00_sc00232_p0016, p5.00_sc00274_p0007, p5.00_sc00336_p0006

MapMan bin: Solute transport > carrier-mediated transport > APC superfamily > AAAP family > solute transporter (AAAP)
Identifier: 24.2.3.4.7
Parent bin: Solute transport > carrier-mediated transport > APC superfamily > AAAP family
